Pathway: Lysine degradation - Streptomyces bingchenggensis
KEGG pathway sbh00310
Organism: Streptomyces bingchenggensis (Prokaryotes > Bacteria > Actinomycetota > Streptomyces)
Derived from the reference map by orthology, which does not show that the pathway is active here.
Class: Metabolism > Amino acid metabolism

Lysine degradation, bacteria, L-lysine => glutarate => succinate/acetyl-CoA (module M00957, partly present)
(1) L-Lysine => 5-Aminopentanamide. L-Lysine + Oxygen <=> 5-Aminopentanamide + CO2 + H2O (R00449, EC 1.13.12.2). Catalysed by lysine 2-monooxygenase: SBI_02339, SBI_00391.
(2) 5-Aminopentanamide => 5-Aminopentanoate. 5-Aminopentanamide + H2O <=> 5-Aminopentanoate + Ammonia (R02273, EC 3.5.1.30). Catalysed by 5-aminopentanamidase: SBI_02340.
(3) 5-Aminopentanoate <=> 5-Oxopentanoate. 5-Aminopentanoate + 2-Oxoglutarate <=> 5-Oxopentanoate + L-Glutamate (R02274, EC 2.6.1.48). Catalysed by 4-aminobutyrate aminotransferase / (S)-3-amino-2-methylpropionate transaminase / 5-aminovalerate transaminase: SBI_03429.
(4) 5-Oxopentanoate <=> Glutarate. 5-Oxopentanoate + NAD+ + H2O <=> Glutarate + NADH + H+ (R02401, EC 1.2.1.20). Catalysed by succinate-semialdehyde dehydrogenase / glutarate-semialdehyde dehydrogenase: SBI_00432, SBI_00393, gabD2 (SBI_04802).
(5) Glutarate + 2-Oxoglutarate => (S)-2-Hydroxyglutarate + Succinate. Reaction R12216. No gene is listed for this step.
(6) (S)-2-Hydroxyglutarate => 2-Oxoglutarate. (S)-2-Hydroxyglutarate + Quinone <=> 2-Oxoglutarate + Hydroquinone (R12217, EC 1.1.5.13). Catalysed by (S)-2-hydroxyglutarate dehydrogenase: SBI_05775.
(7) From the product of step 4: Glutarate => Glutaryl-CoA. Reaction R13035. No gene is listed for this step.
(8) Glutaryl-CoA => Crotonoyl-CoA. Glutaryl-CoA + Electron-transferring flavoprotein <=> Crotonoyl-CoA + Reduced electron-transferring flavoprotein + CO2 (R02488, EC 1.3.8.6). Catalysed by glutaryl-CoA dehydrogenase: fadE31 (SBI_08260).
(9) Crotonoyl-CoA => (S)-3-Hydroxybutanoyl-CoA. (S)-3-Hydroxybutanoyl-CoA <=> Crotonoyl-CoA + H2O (R03026, EC 4.2.1.17). Catalysed by enoyl-CoA hydratase: echA6 (SBI_03657); 3-hydroxyacyl-CoA dehydrogenase / enoyl-CoA hydratase / 3-hydroxybutyryl-CoA epimerase: SBI_02642.
(10) (S)-3-Hydroxybutanoyl-CoA <=> Acetoacetyl-CoA. (S)-3-Hydroxybutanoyl-CoA + NAD+ <=> Acetoacetyl-CoA + NADH + H+ (R01975, EC 1.1.1.35). Catalysed by 3-hydroxyacyl-CoA dehydrogenase / enoyl-CoA hydratase / 3-hydroxybutyryl-CoA epimerase: SBI_02642.
(11) Acetoacetyl-CoA => Acetyl-CoA. 2 Acetyl-CoA <=> CoA + Acetoacetyl-CoA (R00238, EC 2.3.1.16, 2.3.1.9). Catalysed by acetyl-CoA C-acetyltransferase: SBI_01085, SBI_01735, SBI_02643, SBI_03753, SBI_04550, SBI_07561, SBI_09838.

Lysine degradation, bacteria, L-lysine => succinate (module M00956, partly present)
(1) L-Lysine => Cadaverine. Reaction R00462. No gene is listed for this step.
(2) Cadaverine => 5-Aminopentanal. Cadaverine + 2-Oxoglutarate <=> 5-Aminopentanal + L-Glutamate (R12214, EC 2.6.1.82). Catalysed by putrescine aminotransferase: SBI_01944.
(3) 5-Aminopentanal => 5-Aminopentanoate. 5-Aminopentanal + NAD+ + H2O <=> 5-Aminopentanoate + NADH + H+ (R12215, EC 1.2.1.19). Catalysed by aminobutyraldehyde dehydrogenase: SBI_01548.
(4) 5-Aminopentanoate <=> 5-Oxopentanoate. Reaction R02274 (SBI_03429), as in step 3 of module M00957.
(5) 5-Oxopentanoate <=> Glutarate. Reaction R02401 (SBI_00432, SBI_00393, gabD2), as in step 4 of module M00957.
(6) Glutarate + 2-Oxoglutarate => (S)-2-Hydroxyglutarate + Succinate. Reaction R12216. No gene is listed for this step.
(7) (S)-2-Hydroxyglutarate => 2-Oxoglutarate. Reaction R12217 (SBI_05775), as in step 6 of module M00957.

Further reactions
* L-2-Aminoadipate 6-semialdehyde <=> L-2-Aminoadipate (R13037). Catalysed by L-aminoadipate-semialdehyde dehydrogenase: SBI_00463.
* Enzyme N6-(dihydrolipoyl)lysine => Enzyme N6-(lipoyl)lysine. Enzyme N6-(dihydrolipoyl)lysine + NAD+ <=> Enzyme N6-(lipoyl)lysine + NADH + H+ (R07618, EC 1.8.1.4). Catalysed by dihydrolipoyl dehydrogenase: lpdA2 (SBI_07790), lpdA3 (SBI_09038), lpdA1 (SBI_03053).
* 4-Trimethylammoniobutanal => 4-Trimethylammoniobutanoate. 4-Trimethylammoniobutanal + NAD+ + H2O <=> 4-Trimethylammoniobutanoate + NADH + H+ (R03283, EC 1.2.1.3). Catalysed by aldehyde dehydrogenase (NAD+): SBI_04639, SBI_05901, SBI_07593, SBI_08648.
